A KEGG organism pathway
Organism: Corynebacterium provencense (Prokaryotes > Bacteria > Actinomycetota > Corynebacterium)
Projected from a reference pathway through KEGG orthologs, so not all of it need apply to this organism.

[Reactions]
* 4-Methylbenzyl alcohol => p-Tolualdehyde. 4-Methylbenzyl alcohol + NAD+ <=> p-Tolualdehyde + NADH + H+ (R05282, EC 1.1.1.90). Catalysed by aryl-alcohol dehydrogenase: xylB_1 (Csp1_11650).
* 2-Methylbenzyl alcohol => 2-Methylbenzaldehyde. 2-Methylbenzyl alcohol + NAD+ <=> 2-Methylbenzaldehyde + NADH + H+ (R05348, EC 1.1.1.90). Catalysed by aryl-alcohol dehydrogenase: xylB_1.
* 3-Methylbenzyl alcohol => 3-Methylbenzaldehyde. 3-Methylbenzyl alcohol + NAD+ <=> 3-Methylbenzaldehyde + NADH + H+ (R05347, EC 1.1.1.90). Catalysed by aryl-alcohol dehydrogenase: xylB_1.
* 2-Hydroxy-5-methyl-cis,cis-muconate <=> 2-Oxo-5-methyl-cis-muconate (R05389, EC 5.3.2.6). Catalysed by 4-oxalocrotonate tautomerase: Csp1_02900.

This pathway is Xylene degradation - Corynebacterium provencense.
KEGG pathway cpre00622
Class: Metabolism > Xenobiotics biodegradation and metabolism
